Organism: Selaginella moellendorffii
Source: MapMan bin assignment (PLAZA 5.0)

Genes assigned to this bin (1):
- SMO307G0023

MapMan bin: Cell cycle organisation > DNA replication > telomere replication > telomere integrity maintenance complex > component STN1
Identifier: 13.2.5.2.1
Parent bin: Cell cycle organisation > DNA replication > telomere replication > telomere integrity maintenance complex
